Organism: Arabidopsis thaliana
Source: MapMan bin assignment (MapMan store resource 532)

Genes assigned to this bin (3):
- bHLH11 (basic helix-loop-helix (bHLH) DNA-binding superfamily protein)
- bHLH121 (basic helix-loop-helix (bHLH) DNA-binding superfamily protein)
- PYE (basic helix-loop-helix (bHLH) DNA-binding superfamily protein)

MapMan bin: Nutrient uptake > transition metal homeostasis > regulation > bHLH-IVb-class transcriptional regulator (POPEYE) of iron homeostasis
Identifier: 25.4.2.7
Parent bin: Nutrient uptake > transition metal homeostasis > regulation
